Gut microbiome atlas model msp_1204: Aminoacyl-tRNA biosynthesis
Organism: [Bacilli] bacterium Phil2 (metagenomic species pangenome msp_1204)
17 reactions.
The model file names no subsystems; reactions are grouped by the subsystem or pathway that their identifiers have in BiGG, VMH, KEGG or MetaCyc, so a group may be only a fragment of its pathway.

1. L-Tyrosine:tRNA(Tyr) ligase (AMP-forming) (rxn06280), EC 6.1.1.1
   ATP + H+ + L-Tyrosine + tRNA(Tyr) -> PPi + AMP + L-Tyrosyl-tRNA(Tyr)  (cytosol)

2. L-Alanine:tRNA(Ala) ligase (AMP-forming) (rxn06300), EC 6.1.1.7
   ATP + L-Alanine + H+ + tRNA(Ala) -> PPi + AMP + L-Alanyl-tRNA  (cytosol)

3. L-Arginine:tRNA(Arg) ligase (AMP-forming) (rxn06432), EC 6.1.1.19
   ATP + L-Arginine + H+ + tRNA(Arg) -> PPi + AMP + L-Arginyl-tRNA  (cytosol)

4. L-Asparagine:tRNA(Asn) ligase (AMP-forming) (rxn06434), EC 6.1.1.22
   ATP + H+ + L-Asparagine + tRNA(Asn) -> PPi + AMP + Asn-tRNA(Asn)  (cytosol)

5. L-Cysteine:tRNA(Cys) ligase (AMP-forming) (rxn06435), EC 6.1.1.16
   ATP + H+ + L-Cysteine + tRNA(Cys) -> PPi + AMP + L-Cysteinyl-tRNA(Cys)  (cytosol)

6. Glycine:tRNA(Gly) ligase (AMP-forming) (rxn06438), EC 6.1.1.14
   ATP + Glycine + H+ + tRNA(Gly) -> PPi + AMP + Glycyl-tRNA(Gly)  (cytosol)

7. L-Histidine:tRNA(His) ligase (AMP-forming) (rxn06439), EC 6.1.1.21
   ATP + H+ + L-Histidine + tRNA(His) -> PPi + AMP + L-Histidyl-tRNA(His)  (cytosol)

8. L-Isoleucine:tRNA(Ile) ligase (AMP-forming) (rxn06440), EC 6.1.1.5
   ATP + H+ + L-Isoleucine + tRNA(Ile) -> PPi + AMP + L-Isoleucyl-tRNA(Ile)  (cytosol)

9. L-Leucine:tRNA(Leu) ligase (AMP-forming) (rxn06441), EC 6.1.1.4
   ATP + H+ + L-Leucine + tRNA(Leu) -> PPi + AMP + L-Leucyl-tRNA  (cytosol)

10. L-Methionine:tRNAMet ligase (AMP-forming) (rxn06443), EC 6.1.1.10
   ATP + L-Methionine + H+ + tRNA(Met) -> PPi + AMP + L-Methionyl-tRNA  (cytosol)

11. L-Phenylalanine:tRNA(Ala) ligase (AMP-forming) (rxn06444), EC 6.1.1.20
   ATP + L-Phenylalanine + H+ + tRNA(Phe) -> PPi + AMP + L-Phenylalanyl-tRNA(Phe)  (cytosol)

12. L-Proline:tRNA(Pro) ligase (AMP-forming) (rxn06445), EC 6.1.1.15
   ATP + H+ + L-Proline + tRNA(Pro) -> PPi + AMP + L-Prolyl-tRNA(Pro)  (cytosol)

13. L-Serine:tRNA(Ser) ligase (AMP-forming) (rxn06446), EC 6.1.1.11
   ATP + L-Serine + tRNA(Ser) -> PPi + AMP + L-Seryl-tRNA(Ser)  (cytosol)

14. L-Threonine:tRNA(Thr) ligase (AMP-forming) (rxn06447), EC 6.1.1.3
   ATP + L-Threonine + tRNA(Thr) -> PPi + AMP + L-Threonyl-tRNA(Thr)  (cytosol)

15. L-Tryptophan -tRNA(Trp) ligase (AMP-forming) (rxn06448), EC 6.1.1.2
   ATP + L-Tryptophan + H+ + tRNA(Trp) -> PPi + AMP + L-Tryptophanyl-tRNA(Trp)  (cytosol)

16. L-Valine:tRNAVal ligase (AMP-forming) (rxn06449), EC 6.1.1.9
   ATP + H+ + L-Valine + tRNA(Val) -> PPi + AMP + L-Valyl-tRNA(Val)  (cytosol)

17. L-Aspartate:tRNA(Asp) ligase (AMP-forming) (rxn06936), EC 6.1.1.12, 6.1.1.23
   ATP + L-Aspartate + H+ + tRNA(Asp) -> PPi + AMP + L-Aspartyl-tRNA(Asp)  (cytosol)